Organism: Ladona fulva. Proteins placed by automatic annotation (unreviewed entries).

Sub-pathway: AMP from adenine
Step 1 of 1: adenine phosphoribosyltransferase (EC 2.4.2.7). Genes: J437_LFUL004695 (A0A8K0KSL9)
  AMP + diphosphate = 5-phospho-alpha-D-ribose 1-diphosphate + adenine [RHEA:16609]

Sub-pathway: AMP from adenosine
Step 1 of 1: adenosine kinase (EC 2.7.1.20). Genes: J437_LFUL017738 (A0A8K0P966)
  adenosine + ATP = AMP + ADP + H(+) [RHEA:20824]

Pathway: AMP biosynthesis via salvage pathway (purine metabolism) in Ladona fulva.
